# Vesicle trafficking > retrograde trafficking > Coat protein I (COPI) coatomer machinery > coat protein recruiting > ARF-GTPase activation > class III ARF-GAP protein

Organism: Chenopodium quinoa
Source: MapMan bin assignment (MapMan store resource 546)

Genes assigned to this bin (2):
- aur62033078-ra
- aur62042039-ra

Identifier: 22.2.1.2.3.3
Parent bin: Vesicle trafficking > retrograde trafficking > Coat protein I (COPI) coatomer machinery > coat protein recruiting > ARF-GTPase activation
